# Enzyme classification > EC_1 oxidoreductases > EC_1.3 oxidoreductase acting on CH-CH group of donor

Organism: Lactuca sativa
Source: MapMan bin assignment (PLAZA 5.0)

Genes assigned to this bin (62):
Lsat_1_v5_gn_3_21161, Lsat_1_v5_gn_2_65081, Lsat_1_v5_gn_8_156221, Lsat_1_v5_gn_1_18980, Lsat_1_v5_gn_0_44741, Lsat_1_v5_gn_3_40701, Lsat_1_v5_gn_2_128201, Lsat_1_v5_gn_2_128301, Lsat_1_v5_gn_1_73901, Lsat_1_v5_gn_4_68701, Lsat_1_v5_gn_9_106281, Lsat_1_v5_gn_7_45300, Lsat_1_v5_gn_2_107340, Lsat_1_v5_gn_3_48340, Lsat_1_v5_gn_3_80160, Lsat_1_v5_gn_4_28480, Lsat_1_v5_gn_9_51680, Lsat_1_v5_gn_2_128581, Lsat_1_v5_gn_8_10020, Lsat_1_v5_gn_2_107320, Lsat_1_v5_gn_4_152601, Lsat_1_v5_gn_2_128380, Lsat_1_v5_gn_1_19040, Lsat_1_v5_gn_1_76460, Lsat_1_v5_gn_4_57401,
Lsat_1_v5_gn_8_47821, Lsat_1_v5_gn_9_108840, Lsat_1_v5_gn_9_51780, Lsat_1_v5_gn_4_68621, Lsat_1_v5_gn_7_87621, Lsat_1_v5_gn_4_68641, Lsat_1_v5_gn_1_76380, Lsat_1_v5_gn_3_80180, Lsat_1_v5_gn_2_128480, Lsat_1_v5_gn_7_45340, Lsat_1_v5_gn_2_16901, Lsat_1_v5_gn_2_128341, Lsat_1_v5_gn_7_75541, Lsat_1_v5_gn_8_65881, Lsat_1_v5_gn_6_73161, Lsat_1_v5_gn_9_101820, Lsat_1_v5_gn_7_87060, Lsat_1_v5_gn_1_90381, Lsat_1_v5_gn_2_128161, Lsat_1_v5_gn_4_68661, Lsat_1_v5_gn_8_11160, Lsat_1_v5_gn_4_152541, Lsat_1_v5_gn_9_108760, Lsat_1_v5_gn_4_185401, Lsat_1_v5_gn_2_3461,
Lsat_1_v5_gn_7_75581, Lsat_1_v5_gn_8_11180, Lsat_1_v5_gn_5_119220, Lsat_1_v5_gn_9_51700, Lsat_1_v5_gn_3_40680, Lsat_1_v5_gn_0_35680, Lsat_1_v5_gn_8_22461, Lsat_1_v5_gn_1_76340, Lsat_1_v5_gn_8_22421, Lsat_1_v5_gn_2_128100, Lsat_1_v5_gn_1_73921, Lsat_1_v5_gn_7_87300

Identifier: 50.1.3
Parent bin: Enzyme classification > EC_1 oxidoreductases
